Organism: Intrasporangium chromatireducens Q5-1. Proteins placed by automatic annotation (unreviewed entries).

Sub-pathway: 5-oxo-4,5-dihydro-2-furylacetate from catechol
Step 3 of 3: muconolactone Delta-isomerase (EC 5.3.3.4). Genes: N864_14140 (W9GC01)
  (S)-muconolactone = (4,5-dihydro-5-oxofuran-2-yl)-acetate [RHEA:12348]

Pathway: beta-ketoadipate pathway (aromatic compound metabolism) in Intrasporangium chromatireducens Q5-1.
